Cellular respiration > oxidative phosphorylation > cytochrome c reductase complex > peptidase component MPP heterodimer > subunit beta
Carpinus fangiana, MapMan bin assignment (PLAZA 5.0)

Identifier: 2.4.3.3.2
Parent bin: Cellular respiration > oxidative phosphorylation > cytochrome c reductase complex > peptidase component MPP heterodimer

Genes assigned to this bin (2):
- Cfa007647
- Cfa023084
